Cell wall organisation > lignin > monolignol glycosylation and deglycosylation
Gossypium hirsutum, MapMan bin assignment (PLAZA 5.0)

Identifier: 21.6.3
Parent bin: Cell wall organisation > lignin
Child terms with annotated genes: Cell wall organisation > lignin > monolignol glycosylation and deglycosylation > coniferin beta-glucosidase (11)

Cell wall organisation > lignin > monolignol glycosylation and deglycosylation > coniferin beta-glucosidase (11):
Gohir.A06G146900, Gohir.A06G147000, Gohir.A10G014300, Gohir.A10G014500, Gohir.A13G144800, Gohir.D06G152701, Gohir.D06G152800, Gohir.D10G014300, Gohir.D10G014400, Gohir.D10G014500, Gohir.D13G149600
